Vitamin B12 metabolism in Methylobacterium populi BJ001
Subsystem of AGORA2 Methylobacterium populi BJ001, a genome-scale metabolic model of Methylobacterium populi BJ001, version 2.01. It holds 34 reactions and 31 genes.
Reactions are grouped by the subsystem they have in other AGORA2 strains.

- ATP + Cobinamide + H+ ⇌ Adenosyl cobinamide + triphosphate(5-) in the cytoplasm. Cobinamide adenyltransferase (EC 2.5.1.17), encoded by g.1485.peg.43. MetaNetX MNXR81868.
- Adenosyl cobinamide + ATP → Adenosyl cobinamide phosphate + ADP + H+ in the cytoplasm. Adenosyl cobinamide kinase (EC 2.7.1.156), encoded by g.1485.peg.782. MetaNetX MNXR81559.
- Adenosyl cobinamide phosphate + GTP + H+ → Adenosine-GDP-cobinamide + Diphosphate in the cytoplasm. Adenosyl cobinamide phosphate guanyltransferase (EC 2.7.1.156), encoded by 441620.7.1477_35.peg. MetaNetX MNXR356.
- Adenosine-GDP-cobinamide + N1-(alpha-D-ribosyl)-5,6-dimethylbenzimidazole → Adenosylcobalamin + GMP + H+ in the cytoplasm. Adenosylcobalamin 5-phosphate synthase (EC 3.1.3.73), encoded by 441620.7.881_37.peg. MetaNetX MNXR81563.
- Adenosyl cobinamide + GTP → Adenosyl cobinamide phosphate + GDP + H+ in the cytoplasm. Adenosyl cobinamide kinase (GTP) (EC 2.7.1.156), encoded by g.1485.peg.782. MetaNetX MNXR85460.
- S-Adenosyl-L-methionine + cobalt-precorrin 3 → S-Adenosyl-L-homocysteine + cobalt-precorrin 4 in the cytoplasm. precorrin-3B C17-methyltransferase (EC 2.1.1.131), encoded by 441620.7.1004_7_8.peg or 441620.7.1004_7_8.peg or 441620.7.1467_8.peg. MetaNetX MNXR68567.
- S-Adenosyl-L-methionine + Precorrin 1 ⇌ S-Adenosyl-L-homocysteine + dihydrosirohydrochlorin in the cytoplasm. S adenosyl L methionine precorrin 1 C methyltransferase, encoded by g.1485.peg.2661. MetaNetX MNXR6043.
- S-Adenosyl-L-methionine + Uroporphyrinogen III ⇌ S-Adenosyl-L-homocysteine + H+ + Precorrin 1 in the cytoplasm. S adenosyl L methionine uroporphyrinogen III C methyltransferase, encoded by g.1485.peg.2661. MetaNetX MNXR5475.
- S-Adenosyl-L-methionine + dihydrosirohydrochlorin → S-Adenosyl-L-homocysteine + H+ + Precorrin 3 A in the cytoplasm. precorrin-2 C20-methyltransferase (EC 2.1.1.130), encoded by 441620.7.1468.peg. MetaNetX MNXR4115.
- H+ + 0.5 O2 + Precorrin 3 A → Precorrin 3B in the cytoplasm. Cobalamin biosynthesis protein CobG (EC 1.14.13.83), encoded by 441620.7.1470_40.peg. MetaNetX MNXR84093.
- S-Adenosyl-L-methionine + Precorrin 3B → S-Adenosyl-L-homocysteine + 3 H+ + Precorrin 4 in the cytoplasm. precorrin-3B C17-methyltransferase (EC 2.1.1.131), encoded by 441620.7.1004_7_8.peg or 441620.7.1004_7_8.peg or 441620.7.1467_8.peg. MetaNetX MNXR4114.
- S-Adenosyl-L-methionine + Precorrin 4 → S-Adenosyl-L-homocysteine + H+ + Precorrin 5 in the cytoplasm. precorrin-4 C11-methyltransferase (EC 2.1.1.133), encoded by 441620.7.1006.peg. MetaNetX MNXR4113.
- S-Adenosyl-L-methionine + H2O + Precorrin 5 → Acetate + S-Adenosyl-L-homocysteine + H+ + Precorrin 6A in the cytoplasm. Precorrin 5 <=> Precorrin 6X (EC 2.1.1.152), encoded by 441620.7.3641.peg. MetaNetX MNXR4564.
- H+ + NADPH + Precorrin 6A → NADP+ + Precorrin 6B in the cytoplasm. precorrin-6A reductase (EC 1.3.1.54), encoded by 441620.7.5288_16.peg. MetaNetX MNXR83575.
- 2 S-Adenosyl-L-methionine + Precorrin 6B → 2 S-Adenosyl-L-homocysteine + CO2 + 2 H+ + Precorrin 8 in the cytoplasm. precorrin-6Y C5,15-methyltransferase (decarboxylating) (EC 2.1.1.132), encoded by 441620.7.1003_22_18.peg. MetaNetX MNXR82040.
- H+ + Precorrin 8 → Hydrogenobyrinate in the cytoplasm. precorrin-8X methylmutase (EC 5.4.1.2), encoded by 441620.7.1469_25.peg. MetaNetX MNXR83577.
- 2 ATP + 2 L-glutamine + H2O + Hydrogenobyrinate → 2 ADP + 2 L-glutamate + H+ + Hydrogenobyrinate a,c diamide + Diphosphate in the cytoplasm. Hydrogenobyrinate  <=> Hydrogenobyrinate a,c diamide (EC 6.3.5.9, 6.3.5.11), encoded by 441620.7.1007_28.peg. MetaNetX MNXR69835.
- ATP + Co2+ + H2O + Hydrogenobyrinate a,c diamide → ADP + Cob(II)yrinate a,c diamide + 3 H+ + phosphate in the cytoplasm. cobaltochelatase (EC 6.6.1.2), encoded by 441620.7.1473_49.peg or 441620.7.3480_45.peg or 441620.7.3481_44.peg. MetaNetX MNXR82024.
- 2 Cob(II)yrinate a,c diamide + NADH → 2 Cob(I)yrinate a,c diamide + H+ + NAD+ in the cytoplasm. cob(II)yrinic acid a,c-diamide reductase (EC 1.16.8.1), encoded by 441620.7.peg.1478 or 441620.7.peg.1738. MetaNetX MNXR71302.
- ATP + Cob(I)yrinate a,c diamide + H+ → Adenosyl cobyrinate diamide + triphosphate(5-) in the cytoplasm. cob(I)yrinic acid a,c-diamide adenosyltransferase (EC 2.5.1.17), encoded by 441620.7.1478_29.peg or 441620.7.1738_31.peg. MetaNetX MNXR82082.
- Adenosyl cobyrinate diamide + 4 ATP + 4 L-glutamine + 4 H2O → adenosyl-cobyric acid + 4 ADP + 4 L-glutamate + 4 H+ + 4 phosphate in the cytoplasm. adenosylcobyric acid synthase (glutamine-hydrolysing) (EC 6.3.5.10), encoded by 441620.7.5289.peg. MetaNetX MNXR81554.
- adenosyl-cobyric acid + 1-Aminopropan-2-ol + ATP → Adenosyl cobinamide + ADP + H+ + phosphate in the cytoplasm. adenosylcobinamide-phosphate synthase (EC 6.3.1.10), encoded by 441620.7.1477_35.peg. MetaNetX MNXR81553.
- adenosyl-cobyric acid + D-1-Aminopropan-2-ol O-phosphate + ATP → Adenosyl cobinamide phosphate + ADP + H+ + phosphate in the cytoplasm. adenosylcobinamide-phosphate synthase (EC 6.3.1.10), encoded by 441620.7.5290_33.peg. MetaNetX MNXR469.
- Co2+ + dihydrosirohydrochlorin → cobalt-precorrin 2 + 3 H+ in the cytoplasm. sirohydrochlorin cobaltochelatase (EC 4.99.1.3), encoded by 441620.7.peg.3475. MetaNetX MNXR82402.
- dihydrosirohydrochlorin + NAD+ → H+ + NADH + sirohydrochlorin in the cytoplasm. sirohydrochlorin dehydrogenase (NAD) (EC 1.3.1.76, 2.1.1.107), encoded by 441620.7.3475_1_2.peg or 441620.7.3475_1_2.peg. MetaNetX MNXR69898.
- Fe2+ + sirohydrochlorin → 3 H+ + Siroheme in the cytoplasm. sirohydrochlorin ferrochelatase (EC 2.1.1.107, 1.3.1.76, 4.99.1.4), encoded by g.1485.peg.2661. MetaNetX MNXR69900.
- cobalt-precorrin 6 + H+ + NADPH → cobalt-dihydro-precorrin 6 + NADP+ in the cytoplasm. precorrin-6A reductase (EC 1.3.1.54), encoded by 441620.7.5288_16.peg. MetaNetX MNXR82030.
- 2 S-Adenosyl-L-methionine + cobalt-dihydro-precorrin 6 → 2 S-Adenosyl-L-homocysteine + CO2 + cobalt-precorrin 8 + H+ in the cytoplasm. precorrin-6Y C5,15-methyltransferase (decarboxylating) (EC 2.1.1.132), encoded by 441620.7.1003_22_18.peg. MetaNetX MNXR71639.
- cobalt-precorrin 8 ⇌ Cobyrinate in the cytoplasm. precorrin-8X methylmutase (EC 5.4.1.2), encoded by 441620.7.1469_25.peg. MetaNetX MNXR82041.
- 2 ATP + Cobyrinate + 2 L-glutamine + H2O → 2 ADP + Cob(II)yrinate a,c diamide + 2 L-glutamate + H+ + Diphosphate in the cytoplasm. Cob(II)yrinate a,c-diamide synthase (glutamine-hydrolysing) (EC 6.3.1.-), encoded by 441620.7.1007_28.peg. MetaNetX MNXR82083.
- 2 S-Adenosyl-L-methionine + Coproporphyrinogen III → 2 CO2 + 2 5-Deoxyadenosine + 2 L-methionine + Protoporphyrinogen IX in the cytoplasm. Oxygen Independent coproporphyrinogen-III oxidase (EC 1.3.99.22), encoded by g.1485.peg.3333. MetaNetX MNXR1273.
- ATP + H2O + magnesium + Protoporphyrin → ADP + 2 H+ + Mg-protoporphyrin IX (iMEO21, iAF692) + phosphate in the cytoplasm. Mg-protoporphyrin IX magnesium-lyase (EC 6.6.1.1), encoded by g.1485.peg.1735 or g.1485.peg.4300 or g.1485.peg.2104. MetaNetX MNXR69482.
- N1-(5-Phospho-alpha-D-ribosyl)-5,6-dimethylbenzimidazole + H2O → phosphate + N1-(alpha-D-ribosyl)-5,6-dimethylbenzimidazole in the cytoplasm. alpha-ribazole 5-phosphate phosphatase (EC 3.1.3.-), no gene assigned. MetaNetX MNXR4671.
- H+ + L-Threonine O-3-phosphate → D-1-Aminopropan-2-ol O-phosphate + CO2 in the cytoplasm. threonine-phosphate decarboxylase (EC 4.1.1.81), encoded by 441620.7.5291.peg. MetaNetX MNXR5061.